A KEGG organism pathway
Organism: Paenibacillus durus (Prokaryotes > Bacteria > Bacilli > Paenibacillus)
The steps and any description are KEGG's general ones. This genome's genes are matched to them by orthology.

Reactions
2-Phosphoglycolate => Glycolate. 2-Phosphoglycolate + H2O <=> Glycolate + Orthophosphate (R01334, EC 3.1.3.18). Catalysed by phosphoglycolate phosphatase: PDUR_09115, PDUR_18750, PDUR_21830, PDUR_22860, PDUR_26625.
Hydrogen peroxide => Oxygen. 2 Hydrogen peroxide <=> Oxygen + 2 H2O (R00009, EC 1.11.1.6). Catalysed by catalase: PDUR_05595.
Glyoxylate + L-Glutamate => 2-Oxoglutarate + Glycine. Glycine + 2-Oxoglutarate <=> Glyoxylate + L-Glutamate (R00372, EC 2.6.1.44, 2.6.1.-). Catalysed by alanine-glyoxylate transaminase / (R)-3-amino-2-methylpropionate-pyruvate transaminase: PDUR_02235; 2-aminoadipate transaminase: PDUR_09490, PDUR_20025.
Glyoxylate => Glycine. L-Alanine + Glyoxylate <=> Pyruvate + Glycine (R00369, EC 2.6.1.44, 2.6.1.-). Catalysed by alanine-glyoxylate transaminase / (R)-3-amino-2-methylpropionate-pyruvate transaminase: PDUR_02235; 2-aminoadipate transaminase: PDUR_09490, PDUR_20025.
Glycine => L-Serine. 5,10-Methylenetetrahydrofolate + Glycine + H2O <=> Tetrahydrofolate + L-Serine (R00945, EC 2.1.2.1). Catalysed by glycine hydroxymethyltransferase: PDUR_25485.
Hydroxypyruvate => D-Glycerate. D-Glycerate + NAD+ <=> Hydroxypyruvate + NADH + H+ (R01388, EC 1.1.1.26). Catalysed by glyoxylate reductase: PDUR_11995.
Glycine => Ammonia. Glycine + Tetrahydrofolate + NAD+ <=> 5,10-Methylenetetrahydrofolate + Ammonia + CO2 + NADH + H+ (R01221, EC 1.4.1.27). Catalysed by glycine cleavage system P protein (glycine dehydrogenase) subunit 1: PDUR_25015; glycine cleavage system P protein (glycine dehydrogenase) subunit 2: PDUR_25020; dihydrolipoyl dehydrogenase: PDUR_15605, PDUR_17970, PDUR_22485; glycine cleavage system T protein (aminomethyltransferase): PDUR_25010; glycine cleavage system H protein: PDUR_25005.
Acetyl-CoA + Oxaloacetate <=> Citrate. Citrate + CoA <=> Acetyl-CoA + H2O + Oxaloacetate (R00351, EC 2.3.3.1, 2.3.3.5). Catalysed by citrate synthase: PDUR_09830.
Citrate <=> cis-Aconitate. Citrate <=> cis-Aconitate + H2O (R01325, EC 4.2.1.3). Catalysed by aconitate hydratase: PDUR_03290.
cis-Aconitate <=> Isocitrate. Isocitrate <=> cis-Aconitate + H2O (R01900, EC 4.2.1.3). Catalysed by aconitate hydratase: PDUR_03290.
Glycolate <=> Glyoxylate. Glycolate + NAD+ <=> Glyoxylate + NADH + H+ (R00717, EC 1.1.1.26). Catalysed by glyoxylate reductase: PDUR_11995.
L-Glutamate => L-Glutamine. ATP + L-Glutamate + Ammonia <=> ADP + Orthophosphate + L-Glutamine (R00253, EC 6.3.1.2). Catalysed by glutamine synthetase: PDUR_09450, PDUR_15750.
D-Glycerate => 2-Phospho-D-glycerate. D-Glycerate + ATP <=> 2-Phospho-D-glycerate + ADP (R08572, EC 2.7.1.165). Catalysed by glycerate 2-kinase: PDUR_21485.
Acetate => Acetyl-CoA. ATP + Acetate + CoA <=> AMP + Diphosphate + Acetyl-CoA (R00235, EC 6.2.1.1). Catalysed by acetyl-CoA synthetase: PDUR_05205, PDUR_12565.
4-Hydroxy-2-oxoglutarate <=> Pyruvate + Glyoxylate (R00470, EC 4.1.3.42). Catalysed by 2-dehydro-3-deoxyphosphogluconate aldolase / (4S)-4-hydroxy-2-oxoglutarate aldolase: PDUR_26065.
N-Formylderivatives => Formate. 10-Formyltetrahydrofolate + H2O <=> Formate + Tetrahydrofolate (R00944, EC 3.5.1.10). Catalysed by formyltetrahydrofolate deformylase: PDUR_07255.

Other genes on the map
PDUR_08535: bifunctional glyoxylate/hydroxypyruvate reductase

Name of this pathway: Glyoxylate and dicarboxylate metabolism - Paenibacillus durus
KEGG pathway pdu00630
Class: Metabolism > Carbohydrate metabolism

Modules complete in this genome
Glycine cleavage system (M00621)
